A KEGG organism pathway
Organism: Pollicipes pollicipes (gooseneck barnacle) (Eukaryotes > Animals > other Arthropods > Crustaceans)
The steps and any description are KEGG's general ones. This genome's genes are matched to them by orthology.

## Reaction sequence 1
1. Palmitoyl-CoA => 3-Dehydrosphinganine. Palmitoyl-CoA + L-Serine <=> 3-Dehydrosphinganine + CoA + CO2 (R01281, EC 2.3.1.50). Catalysed by serine palmitoyltransferase: 119092074, 119092669, 119093659, 119103889, 119105136, 119105689.
2. 3-Dehydrosphinganine => Sphinganine. Sphinganine + NADP+ <=> 3-Dehydrosphinganine + NADPH + H+ (R02978, EC 1.1.1.102). Catalysed by 3-dehydrosphinganine reductase: 119107039, 119108542.
3. Sphinganine => Dihydroceramide. Acyl-CoA + Sphinganine <=> CoA + Dihydroceramide (R06517, EC 2.3.1.291). Catalysed by sphingoid base N-palmitoyltransferase: schlank (119096296).
4. Dihydroceramide => N-Acylsphingosine. Dihydroceramide + 2 Ferrocytochrome b5 + Oxygen + 2 H+ <=> N-Acylsphingosine + 2 Ferricytochrome b5 + 2 H2O (R06519, EC 1.14.19.17). Catalysed by sphingolipid 4-desaturase/C4-monooxygenase: 119096560, 119103214, 119104664, 119108010, 119108013, 119111646.
5. N-Acylsphingosine => Sphingosine. N-Acylsphingosine + H2O <=> Fatty acid + Sphingosine (R01494, EC 3.5.1.23). Catalysed by acid ceramidase: 119103197, 119108032; neutral ceramidase: 119104736, 119104909.

## Reaction sequence 2
1. Sphingosine => Sphingosine 1-phosphate. Sphingosine + ATP <=> Sphingosine 1-phosphate + ADP (R01926, EC 2.7.1.91). Catalysed by sphingosine kinase: 119113662.
2. Sphingosine 1-phosphate => Ethanolamine phosphate. Sphingosine 1-phosphate <=> Ethanolamine phosphate + Hexadecenal (R06516, EC 4.1.2.27). Catalysed by sphinganine-1-phosphate aldolase: Sply (119104598).

## Further reactions
N-Acylsphingosine => Glucosylceramide. UDP-glucose + N-Acylsphingosine <=> UDP + Glucosylceramide (R01497, EC 2.4.1.80). Catalysed by ceramide glucosyltransferase: GlcT (119091880).
Dihydroceramide => Sphinganine. Dihydroceramide + H2O <=> Fatty acid + Sphinganine (R06518, EC 3.5.1.23). Catalysed by dihydroceramidase: 119096447; acid ceramidase: 119103197, 119108032; neutral ceramidase: 119104736, 119104909.
Sphinganine => Sphinganine 1-phosphate. ATP + Sphinganine <=> ADP + Sphinganine 1-phosphate (R02976, EC 2.7.1.91). Catalysed by sphingosine kinase: 119113662.
Sphinganine 1-phosphate => Ethanolamine phosphate. Sphinganine 1-phosphate <=> Ethanolamine phosphate + Hexadecanal (R02464, EC 4.1.2.27). Catalysed by sphinganine-1-phosphate aldolase: Sply.
Sphinganine 1-phosphate => Sphinganine. Sphinganine 1-phosphate + H2O <=> Sphinganine + Orthophosphate (R06520, EC 3.1.3.4). Catalysed by phospholipid phosphatase: 119090169, 119091459, 119091752; sphingosine-1-phosphate phosphatase 1: 119108022.
Phytoceramide => Phytosphingosine. Phytoceramide + H2O <=> Fatty acid + Phytosphingosine (R06528, EC 3.5.1.23). Catalysed by acid ceramidase: 119103197, 119108032; neutral ceramidase: 119104736, 119104909.
N-Acylsphingosine => Ceramide 1-phosphate. ATP + N-Acylsphingosine <=> ADP + Ceramide 1-phosphate (R01495, EC 2.7.1.138). Catalysed by ceramide kinase: 119091606, 119091612, 119091623.
Ceramide 1-phosphate => N-Acylsphingosine. Ceramide 1-phosphate + H2O <=> N-Acylsphingosine + Orthophosphate (R06522, EC 3.1.3.4). Catalysed by phospholipid phosphatase: 119090169, 119091459, 119091752; sphingosine-1-phosphate phosphatase 1: 119108022.
Sphingomyelin => N-Acylsphingosine. Sphingomyelin + H2O <=> N-Acylsphingosine + Choline phosphate (R02541, EC 3.1.4.12). Catalysed by sphingomyelin phosphodiesterase: 119099869, 119100273, 119107690, 119108956, 119112627; sphingomyelin phosphodiesterase 2: 119101232, 119101471; sphingomyelin phosphodiesterase 4: 119098166.
N-Acylsphingosine <=> Sphingomyelin. N-Acylsphingosine + Phosphatidylcholine <=> Sphingomyelin + 1,2-Diacyl-sn-glycerol (R08969, EC 2.7.8.27). Catalysed by sphingomyelin synthase / ceramide phosphoethanolamine synthase / phosphatidylethanolamine phospholipase C: 119093940.
N-Acylsphingosine => Ceramide phosphoethanolamine. Phosphatidylethanolamine + N-Acylsphingosine <=> Ceramide phosphoethanolamine + 1,2-Diacyl-sn-glycerol (R13541, EC 2.7.8.48). Catalysed by sphingomyelin synthase / ceramide phosphoethanolamine synthase / phosphatidylethanolamine phospholipase C: 119093940; ceramide phosphoethanolamine synthase / phosphatidylethanolamine phospholipase C: SMSr (119104610).
Digalactosylceramide => Galactosylceramide. Digalactosylceramide + H2O <=> Galactosylceramide + D-Galactose (R04019, EC 3.2.1.22). Catalysed by alpha-galactosidase: 119092971.
Galactosylceramide => Sulfatide. 3'-Phosphoadenylyl sulfate + Galactosylceramide <=> Adenosine 3',5'-bisphosphate + Sulfatide (R04017, EC 2.8.2.11). Catalysed by galactosylceramide sulfotransferase: 119090590, 119097173, 119097175, 119097176, 119110445, 119113800, 119114225, 119114248, 119114347, 119114390.
Digalactosylceramide => Digalactosylceramide sulfate. 3'-Phosphoadenylyl sulfate + Digalactosylceramide <=> Adenosine 3',5'-bisphosphate + Digalactosylceramide sulfate (R05105, EC 2.8.2.11). Catalysed by galactosylceramide sulfotransferase: 119090590, 119097173, 119097175, 119097176, 119110445, 119113800, 119114225, 119114248, 119114347, 119114390.
Sphingosine => N-Acylsphingosine. Acyl-CoA + Sphingosine <=> CoA + N-Acylsphingosine (R01496, EC 2.3.1.291). Catalysed by sphingoid base N-palmitoyltransferase: schlank.
Glucosylceramide => N-Acylsphingosine. Glucosylceramide + H2O <=> D-Glucose + N-Acylsphingosine (R01498, EC 3.2.1.45). Catalysed by glucosylceramidase: 119094479, 119113871, 119114254; non-lysosomal glucosylceramidase: 119100894.
Lactosylceramide => Glucosylceramide. Lactosylceramide + H2O <=> Glucosylceramide + D-Galactose (R03355, EC 3.2.1.23). Catalysed by beta-galactosidase: 119097868, 119101310, 119106128.
Lactosylceramide => Lactosylceramide sulfate. 3'-Phosphoadenylyl sulfate + Lactosylceramide <=> Adenosine 3',5'-bisphosphate + Lactosylceramide sulfate (R12960, EC 2.8.2.11). Catalysed by galactosylceramide sulfotransferase: 119090590, 119097173, 119097175, 119097176, 119110445, 119113800, 119114225, 119114248, 119114347, 119114390.
Gangliotriaosylceramide-II3 sulfate => Lactosylceramide sulfate. Gangliotriaosylceramide-II3 sulfate + H2O <=> Lactosylceramide sulfate + N-Acetyl-D-galactosamine (R12963, EC 3.2.1.52). Catalysed by hexosaminidase: 119095883, 119097903, 119101034, 119103858.
Sphingosine 1-phosphate => Sphingosine. Sphingosine 1-phosphate + H2O <=> Sphingosine + Orthophosphate (R06521, EC 3.1.3.4). Catalysed by phospholipid phosphatase: 119090169, 119091459, 119091752; sphingosine-1-phosphate phosphatase 1: 119108022.
Globoside => alpha-D-Galactosyl-(1->4)-beta-D-galactosyl-(1->4)-beta-D-glucosyl-(1<->1)-ceramide. alpha-D-Galactosyl-(1->4)-beta-D-galactosyl-(1->4)-beta-D-glucosyl-(1<->1)-ceramide + N-Acetyl-D-galactosamine <=> Globoside + H2O (R04184, EC 3.2.1.52). Catalysed by hexosaminidase: 119095883, 119097903, 119101034, 119103858.
alpha-D-Galactosyl-(1->4)-beta-D-galactosyl-(1->4)-beta-D-glucosyl-(1<->1)-ceramide => Lactosylceramide. alpha-D-Galactosyl-(1->4)-beta-D-galactosyl-(1->4)-beta-D-glucosyl-(1<->1)-ceramide + H2O <=> D-Galactose + Lactosylceramide (R03618, EC 3.2.1.22). Catalysed by alpha-galactosidase: 119092971.
D-Galactosyl-N-acetyl-D-galactosaminyl-(N-acetylneuraminyl)-D-galactosyl-D-glucosylceramide => N-Acetyl-D-galactosaminyl-(N-acetylneuraminyl)-D-galactosyl-D-glucosylceramide. D-Galactosyl-N-acetyl-D-galactosaminyl-(N-acetylneuraminyl)-D-galactosyl-D-glucosylceramide + H2O <=> N-Acetyl-D-galactosaminyl-(N-acetylneuraminyl)-D-galactosyl-D-glucosylceramide + D-Galactose (R04633, EC 3.2.1.23). Catalysed by beta-galactosidase: 119097868, 119101310, 119106128.
N-Acetyl-D-galactosaminyl-(N-acetylneuraminyl)-D-galactosyl-D-glucosylceramide => GM3. N-Acetyl-D-galactosaminyl-(N-acetylneuraminyl)-D-galactosyl-D-glucosylceramide + H2O <=> GM3 + N-Acetyl-D-galactosamine (R04586, EC 3.2.1.52). Catalysed by hexosaminidase: 119095883, 119097903, 119101034, 119103858.
GA1 => GA2. GA1 + H2O <=> GA2 + D-Galactose (R05112, EC 3.2.1.23). Catalysed by beta-galactosidase: 119097868, 119101310, 119106128.
GA2 => Lactosylceramide. GA2 + H2O <=> Lactosylceramide + N-Acetyl-D-galactosamine (R03492, EC 3.2.1.52). Catalysed by hexosaminidase: 119095883, 119097903, 119101034, 119103858.
D-Glucosylsphingosine => Sphingosine. D-Glucosylsphingosine + H2O <=> D-Glucose + Sphingosine (R13178, EC 3.2.1.45). Catalysed by glucosylceramidase: 119094479, 119113871, 119114254; non-lysosomal glucosylceramidase: 119100894.

## Other genes on the map
119091766: prosaposin-like isoform X1 [K12382]

The pathway described above: Sphingolipid metabolism - Pollicipes pollicipes (gooseneck barnacle)
KEGG pathway ppoi00600
Class: Metabolism > Lipid metabolism

## Modules complete in this genome
Sphingosine biosynthesis (M00099)
Sphingosine degradation (M00100)
Ceramide biosynthesis (M00094)
